Murein Recycling in Leucobacter komagatae VKM ST2845
Subsystem of EMBL GEMs Leucobacter komagatae VKM ST2845, a genome-scale metabolic model of Leucobacter komagatae VKM ST2845. It holds 8 reactions and 11 genes.
The model file names no subsystems; reactions are grouped by the subsystem or pathway that their identifiers have in BiGG, VMH, KEGG or MetaCyc, so a group may be only a fragment of its pathway.

1. Murein L,D-endopeptidase (murein5px3p) (periplasm) (MLDEP2pp)
   H2O + Two disacharide linked murein units, pentapeptide corsslinked tripeptide (A2pm->A2pm) (middle of chain) => Two linked disacharide pentapeptide and tripeptide murein units (uncrosslinked, middle of chain)  (periplasm)
   Genes: WP_042542425.1 or WP_042543554.1

2. Murein lytic transglycosylase (murein4p3p) (periplasm) (MLTGY2pp)
   Two linked disacharide tetrapeptide and tripeptide murein units (uncrosslinked, middle of chain) => N-Acetyl-D-glucosamine(anhydrous)N-Acetylmuramyl-tripeptide + N-Acetyl-D-glucosamine(anhydrous)N-Acetylmuramyl-tetrapeptide  (periplasm)

3. N-Acetyl-D-glucosamine(anhydrous)N-Acetylmuramyl-tripeptide amidase (periplasm) (AGM3PApp)
   N-Acetyl-D-glucosamine(anhydrous)N-Acetylmuramyl-tripeptide + H2O => L-alanine-D-glutamate-meso-2,6-diaminoheptanedioate + N-Acetyl-D-glucosamine(anhydrous)N-Acetylmuramic acid  (periplasm)

4. Tripeptide (LalaDgluMdap) transport via ABC system (periplasm) (3PEPTabcpp)
   ATP [cytosol] + H2O [cytosol] + L-alanine-D-glutamate-meso-2,6-diaminoheptanedioate [periplasm] => L-alanine-D-glutamate-meso-2,6-diaminoheptanedioate [cytosol] + ADP [cytosol] + H+ [cytosol] + Phosphate [cytosol]
   Genes: (WP_042543107.1 and WP_042544624.1 and WP_052492468.1 and WP_084767171.1 and WP_084767257.1) or (WP_042543107.1 and WP_042544624.1 and WP_052492638.1 and WP_084767171.1 and WP_084767257.1) or (WP_042543242.1 and WP_042544624.1 and WP_052492468.1 and WP_084767171.1 and WP_084767257.1) or (WP_042544624.1 and WP_052492468.1 and WP_084766768.1 and WP_084767171.1 and WP_084767257.1) or (WP_042544624.1 and WP_052492638.1 and WP_084766768.1 and WP_084767171.1 and WP_084767257.1)

5. UDP-N-acetylmuramate:L-alanyl-gamma-D-glutamyl-meso-diaminopimelate ligase (UM3PL)
   L-alanine-D-glutamate-meso-2,6-diaminoheptanedioate + ATP + UDP-N-acetylmuramate => ADP + H+ + Phosphate + UDP-N-acetylmuramoyl-L-alanyl-D-gamma-glutamyl-meso-2,6-diaminopimelate  (cytosol)

6. N-Acetyl-D-glucosamine(anhydrous)N-Acetylmuramyl-tetrapeptide amidase (periplasm) (AGM4PApp)
   N-Acetyl-D-glucosamine(anhydrous)N-Acetylmuramyl-tetrapeptide + H2O => L-alanine-D-glutamate-meso-2,6-diaminoheptanedioate-D-alanine + N-Acetyl-D-glucosamine(anhydrous)N-Acetylmuramic acid  (periplasm)

7. Tetrapeptide (LalaDgluMdapDala) transport via ABC system (periplasm) (4PEPTabcpp)
   ATP [cytosol] + H2O [cytosol] + L-alanine-D-glutamate-meso-2,6-diaminoheptanedioate-D-alanine [periplasm] => L-alanine-D-glutamate-meso-2,6-diaminoheptanedioate-D-alanine [cytosol] + ADP [cytosol] + H+ [cytosol] + Phosphate [cytosol]
   Genes: (WP_042543106.1 and WP_042543107.1 and WP_042544624.1 and WP_052492468.1 and WP_084767171.1) or (WP_042543106.1 and WP_042543107.1 and WP_042544624.1 and WP_052492638.1 and WP_084767171.1) or (WP_042543106.1 and WP_042544624.1 and WP_052492468.1 and WP_084766768.1 and WP_084767171.1) or (WP_042543106.1 and WP_042544624.1 and WP_052492638.1 and WP_084766768.1 and WP_084767171.1)

8. Tetrapeptide L,D-carboxypeptidase (4PCP)
   L-alanine-D-glutamate-meso-2,6-diaminoheptanedioate-D-alanine + H2O => L-alanine-D-glutamate-meso-2,6-diaminoheptanedioate + D-Alanine  (cytosol)